# Exopolysaccharide biosynthesis - Thauera aromatica
KEGG pathway tak00543
Organism: Thauera aromatica (Prokaryotes > Bacteria > Betaproteobacteria > Thauera)
Genes are placed on KEGG's reference pathway by orthology. The organism may not use every step.
Only part of this genome's gene assignments is listed here.
Class: Metabolism > Glycan biosynthesis and metabolism

Extracellular polysaccharides or exopolysaccharides (EPS) are diverse macromolecules synthesized by microorganisms and secreted into the surrounding environment. Major parts of biofilms for bacterial communities are formed by exopolysaccharides, such as colonic acid, alginate, Psl polysaccharide, poly-N-acetyl-glucosamine and vibrio polysaccharide. Other examples of EPSs include amylovoran and stewartan in plant-pathogenic bacteria, as well as industrially used xanthan.

## Genes
* Tharo_2090: Serine acetyltransferase [K00640; EC 2.3.1.30]
* Tharo_0941: D-alanyl-lipoteichoic acid acyltransferase DltB [K19294]
